# Cell cycle organisation > mitosis and meiosis > meiotic recombination > meiotic initiation

Organism: Acer truncatum
Source: MapMan bin assignment (PLAZA 5.0)

Cell cycle organisation > mitosis and meiosis > meiotic recombination > meiotic initiation > regulatory protein (DYAD/SWI1) (3):
- Atru.chr1.849
- Atru.chr1.850
- Atru.chr4.1186

Cell cycle organisation > mitosis and meiosis > meiotic recombination > meiotic initiation > transcription factor (MMD1/DUET) (2):
Atru.chr1.2010 Atru.chr11.817

Cell cycle organisation > mitosis and meiosis > meiotic recombination > meiotic initiation > homolog pairing factor (ASY1) (1):
- Atru.chr11.2319

Cell cycle organisation > mitosis and meiosis > meiotic recombination > meiotic initiation > chromosome axis protein (ASY3) (1):
Atru.chr5.851

Cell cycle organisation > mitosis and meiosis > meiotic recombination > meiotic initiation > chromosome axis protein (ASY4) (1):
Atru.chr10.1894

Identifier: 13.3.5.1
Parent bin: Cell cycle organisation > mitosis and meiosis > meiotic recombination
Child terms with annotated genes: Cell cycle organisation > mitosis and meiosis > meiotic recombination > meiotic initiation > regulatory protein (DYAD/SWI1) (3); Cell cycle organisation > mitosis and meiosis > meiotic recombination > meiotic initiation > transcription factor (MMD1/DUET) (2); Cell cycle organisation > mitosis and meiosis > meiotic recombination > meiotic initiation > homolog pairing factor (ASY1) (1); Cell cycle organisation > mitosis and meiosis > meiotic recombination > meiotic initiation > chromosome axis protein (ASY3) (1); Cell cycle organisation > mitosis and meiosis > meiotic recombination > meiotic initiation > chromosome axis protein (ASY4) (1)
